Organism: Yoonia tamlensis. Proteins placed by automatic annotation (unreviewed entries).

Member: 3-deoxy-8-phosphooctulonate synthase (EC 2.5.1.55). Genes: kdsA (SAMN04488005_2347, A0A1I6GYM3)
  D-arabinose 5-phosphate + phosphoenolpyruvate + H2O = 3-deoxy-alpha-D-manno-2-octulosonate-8-phosphate + phosphate [RHEA:14053]

Pathway: lipopolysaccharide biosynthesis (bacterial outer membrane biogenesis) in Yoonia tamlensis.
